EMBL GEMs Actinomadura hibisca NBRC 15177: Transport, Inner Membrane (part 2 of 2)
Organism: Actinomadura hibisca NBRC 15177
156 reactions and 102 genes.
The model file names no subsystems; reactions are grouped by the subsystem or pathway that their identifiers have in BiGG, VMH, KEGG or MetaCyc, so a group may be only a fragment of its pathway.

86. Methanol reversible transport via diffusion (periplasm) (MEOHtrpp)
   Methanol [periplasm] <-> Methanol [cytosol]
   Genes: none (spontaneous)

87. Methanesulfonate transport via ABC system (periplasm) (MSO3abcpp)
   ATP [cytosol] + H2O [cytosol] + Methanesulfonate [periplasm] -> ADP [cytosol] + H+ [cytosol] + Methanesulfonate [cytosol] + Phosphate [cytosol]
   Genes: (WP_067484592.1 and WP_067484594.1 and WP_067484596.1) or (WP_067484592.1 and WP_067484594.1 and WP_083982090.1)

88. Oxalate:Formate antiporter (periplasm) (OXFOt4pp)
   Formate [cytosol] + Oxalate [periplasm] <-> Oxalate [cytosol] + Formate [periplasm]
   Genes: WP_067491242.1

89. Phosphatidate transport via ABC system (n-C12:0, periplasm) (PA120abcpp)
   ATP [cytosol] + H2O [cytosol] + 1,2-didodecanoyl-sn-glycerol 3-phosphate [cytosol] -> ADP [cytosol] + H+ [cytosol] + Phosphate [cytosol] + 1,2-didodecanoyl-sn-glycerol 3-phosphate [periplasm]
   Genes: WP_067484915.1 or WP_067488277.1

90. Phosphatidate transport via ABC system (n-C14:0, periplasm) (PA140abcpp)
   ATP [cytosol] + H2O [cytosol] + 1,2-ditetradecanoyl-sn-glycerol 3-phosphate [cytosol] -> ADP [cytosol] + H+ [cytosol] + Phosphate [cytosol] + 1,2-ditetradecanoyl-sn-glycerol 3-phosphate [periplasm]
   Genes: WP_067484915.1 or WP_067488277.1

91. Phosphatidate transport via ABC system (n-C14:1, periplasm) (PA141abcpp)
   ATP [cytosol] + H2O [cytosol] + 1,2-ditetradec-7-enoyl-sn-glycerol 3-phosphate [cytosol] -> ADP [cytosol] + H+ [cytosol] + Phosphate [cytosol] + 1,2-ditetradec-7-enoyl-sn-glycerol 3-phosphate [periplasm]
   Genes: WP_067484915.1 or WP_067488277.1

92. Phosphatidate transport via ABC system (n-C16:0, periplasm) (PA160abcpp)
   ATP [cytosol] + H2O [cytosol] + 1,2-dihexadecanoyl-sn-glycerol 3-phosphate [cytosol] -> ADP [cytosol] + H+ [cytosol] + Phosphate [cytosol] + 1,2-dihexadecanoyl-sn-glycerol 3-phosphate [periplasm]
   Genes: WP_067484915.1 or WP_067488277.1

93. Phosphatidate transport via ABC system (n-C16:1, periplasm) (PA161abcpp)
   ATP [cytosol] + H2O [cytosol] + 1,2-dihexadec-9-enoyl-sn-glycerol 3-phosphate [cytosol] -> ADP [cytosol] + H+ [cytosol] + Phosphate [cytosol] + 1,2-dihexadec-9-enoyl-sn-glycerol 3-phosphate [periplasm]
   Genes: WP_067484915.1 or WP_067488277.1

94. Phosphatidate transport via ABC system (n-C18:0, periplasm) (PA180abcpp)
   ATP [cytosol] + H2O [cytosol] + 1,2-dioctadecanoyl-sn-glycerol 3-phosphate [cytosol] -> ADP [cytosol] + H+ [cytosol] + Phosphate [cytosol] + 1,2-dioctadecanoyl-sn-glycerol 3-phosphate [periplasm]
   Genes: WP_067484915.1 or WP_067488277.1

95. Phosphatidate transport via ABC system (n-C18:1, periplasm) (PA181abcpp)
   ATP [cytosol] + H2O [cytosol] + 1,2-dioctadec-11-enoyl-sn-glycerol 3-phosphate [cytosol] -> ADP [cytosol] + H+ [cytosol] + Phosphate [cytosol] + 1,2-dioctadec-11-enoyl-sn-glycerol 3-phosphate [periplasm]
   Genes: WP_067484915.1 or WP_067488277.1

96. Phenylacetic acid transport via sodium symport MSF (PACt3)
   Sodium [periplasm] + Phenylacetic acid [periplasm] <-> Sodium [cytosol] + Phenylacetic acid [cytosol]

97. Phosphatidylethanolamine transport via ABC system (n-C14:1, periplasm) (PE141abcpp)
   ATP [cytosol] + H2O [cytosol] + Phosphatidylethanolamine (ditetradec-7-enoyl, n-C14:1) [cytosol] -> ADP [cytosol] + H+ [cytosol] + Phosphate [cytosol] + Phosphatidylethanolamine (ditetradec-7-enoyl, n-C14:1) [periplasm]
   Genes: WP_067484915.1 or WP_067488277.1

98. Phosphatidylethanolamine transport via ABC system (n-C16:0, periplasm) (PE160abcpp)
   ATP [cytosol] + H2O [cytosol] + Phosphatidylethanolamine (dihexadecanoyl, n-C16:0) [cytosol] -> ADP [cytosol] + H+ [cytosol] + Phosphate [cytosol] + Phosphatidylethanolamine (dihexadecanoyl, n-C16:0) [periplasm]
   Genes: WP_067484915.1 or WP_067485494.1 or WP_067488277.1

99. Phosphatidylethanolamine transport via ABC system (n-C16:1, periplasm) (PE161abcpp)
   ATP [cytosol] + H2O [cytosol] + Phosphatidylethanolamine (dihexadec-9enoyl, n-C16:1) [cytosol] -> ADP [cytosol] + H+ [cytosol] + Phosphate [cytosol] + Phosphatidylethanolamine (dihexadec-9enoyl, n-C16:1) [periplasm]
   Genes: WP_067484915.1 or WP_067485494.1 or WP_067488277.1

100. Phosphatidylethanolamine transport via ABC system (n-C18:0, periplasm) (PE180abcpp)
   ATP [cytosol] + H2O [cytosol] + Phosphatidylethanolamine (dioctadecanoyl, n-C18:0) [cytosol] -> ADP [cytosol] + H+ [cytosol] + Phosphate [cytosol] + Phosphatidylethanolamine (dioctadecanoyl, n-C18:0) [periplasm]
   Genes: WP_067484915.1 or WP_067485494.1 or WP_067488277.1

101. Phosphatidylethanolamine transport via ABC system (n-C18:1, periplasm) (PE181abcpp)
   ATP [cytosol] + H2O [cytosol] + Phosphatidylethanolamine (dioctadec-11-enoyl, n-C18:1) [cytosol] -> ADP [cytosol] + H+ [cytosol] + Phosphate [cytosol] + Phosphatidylethanolamine (dioctadec-11-enoyl, n-C18:1) [periplasm]
   Genes: WP_067484915.1 or WP_067485494.1 or WP_067488277.1

102. Phosphatidylglycerol transport via ABC system (n-C12:0, periplasm) (PG120abcpp)
   ATP [cytosol] + H2O [cytosol] + Phosphatidylglycerol (didodecanoyl, n-C12:0) [cytosol] -> ADP [cytosol] + H+ [cytosol] + Phosphate [cytosol] + Phosphatidylglycerol (didodecanoyl, n-C12:0) [periplasm]
   Genes: WP_067484915.1 or WP_067488277.1

103. Phosphatidylglycerol transport via ABC system (n-C14:0, periplasm) (PG140abcpp)
   ATP [cytosol] + H2O [cytosol] + Phosphatidylglycerol (ditetradecanoyl, n-C14:0) [cytosol] -> ADP [cytosol] + H+ [cytosol] + Phosphate [cytosol] + Phosphatidylglycerol (ditetradecanoyl, n-C14:0) [periplasm]
   Genes: WP_067484915.1 or WP_067488277.1

104. Phosphatidylglycerol transport via ABC system (n-C14:1, periplasm) (PG141abcpp)
   ATP [cytosol] + H2O [cytosol] + Phosphatidylglycerol (ditetradec-7-enoyl, n-C14:1) [cytosol] -> ADP [cytosol] + H+ [cytosol] + Phosphate [cytosol] + Phosphatidylglycerol (ditetradec-7-enoyl, n-C14:1) [periplasm]
   Genes: WP_067484915.1 or WP_067488277.1

105. Phosphatidylglycerol transport via ABC system (n-C16:0, periplasm) (PG160abcpp)
   ATP [cytosol] + H2O [cytosol] + Phosphatidylglycerol (dihexadecanoyl, n-C16:0) [cytosol] -> ADP [cytosol] + H+ [cytosol] + Phosphate [cytosol] + Phosphatidylglycerol (dihexadecanoyl, n-C16:0) [periplasm]
   Genes: WP_067484915.1 or WP_067488277.1

106. Phosphatidylglycerol transport via ABC system (n-C16:1, periplasm) (PG161abcpp)
   ATP [cytosol] + H2O [cytosol] + Phosphatidylglycerol (dihexadec-9-enoyl, n-C16:1) [cytosol] -> ADP [cytosol] + H+ [cytosol] + Phosphate [cytosol] + Phosphatidylglycerol (dihexadec-9-enoyl, n-C16:1) [periplasm]
   Genes: WP_067484915.1 or WP_067488277.1

107. Phosphatidylglycerol transport via ABC system (n-C18:0, periplasm) (PG180abcpp)
   ATP [cytosol] + H2O [cytosol] + Phosphatidylglycerol (dioctadecanoyl, n-C18:0) [cytosol] -> ADP [cytosol] + H+ [cytosol] + Phosphate [cytosol] + Phosphatidylglycerol (dioctadecanoyl, n-C18:0) [periplasm]
   Genes: WP_067484915.1 or WP_067488277.1

108. Phosphatidylglycerol transport via ABC system (n-C18:1, periplasm) (PG181abcpp)
   ATP [cytosol] + H2O [cytosol] + Phosphatidylglycerol (dioctadec-11-enoyl, n-C18:1) [cytosol] -> ADP [cytosol] + H+ [cytosol] + Phosphate [cytosol] + Phosphatidylglycerol (dioctadec-11-enoyl, n-C18:1) [periplasm]
   Genes: WP_067484915.1 or WP_067488277.1

109. Phosphatidylglycerophosphate transport via ABC system (n-C12:0, periplasm) (PGP120abcpp)
   ATP [cytosol] + H2O [cytosol] + Phosphatidylglycerophosphate (didodecanoyl, n-C12:0) [cytosol] -> ADP [cytosol] + H+ [cytosol] + Phosphate [cytosol] + Phosphatidylglycerophosphate (didodecanoyl, n-C12:0) [periplasm]
   Genes: WP_067484915.1 or WP_067485494.1 or WP_067488277.1

110. Phosphatidylglycerophosphate transport via ABC system (n-C14:0, periplasm) (PGP140abcpp)
   ATP [cytosol] + H2O [cytosol] + Phosphatidylglycerophosphate (ditetradecanoyl, n-C14:0) [cytosol] -> ADP [cytosol] + H+ [cytosol] + Phosphate [cytosol] + Phosphatidylglycerophosphate (ditetradecanoyl, n-C14:0) [periplasm]
   Genes: WP_067484915.1 or WP_067488277.1

111. Phosphatidylglycerophosphate transport via ABC system (n-C14:1, periplasm) (PGP141abcpp)
   ATP [cytosol] + H2O [cytosol] + Phosphatidylglycerophosphate (ditetradec-7-enoyl, n-C14:1) [cytosol] -> ADP [cytosol] + H+ [cytosol] + Phosphate [cytosol] + Phosphatidylglycerophosphate (ditetradec-7-enoyl, n-C14:1) [periplasm]
   Genes: WP_067484915.1 or WP_067488277.1

112. Phosphatidylglycerophosphate transport via ABC system (n-C16:0, periplasm) (PGP160abcpp)
   ATP [cytosol] + H2O [cytosol] + Phosphatidylglycerophosphate (dihexadecanoyl, n-C16:0) [cytosol] -> ADP [cytosol] + H+ [cytosol] + Phosphate [cytosol] + Phosphatidylglycerophosphate (dihexadecanoyl, n-C16:0) [periplasm]
   Genes: WP_067484915.1 or WP_067485494.1 or WP_067488277.1

113. Phosphatidylglycerophosphate transport via ABC system (n-C18:0, periplasm) (PGP180abcpp)
   ATP [cytosol] + H2O [cytosol] + Phosphatidylglycerophosphate (dioctadecanoyl, n-C18:0) [cytosol] -> ADP [cytosol] + H+ [cytosol] + Phosphate [cytosol] + Phosphatidylglycerophosphate (dioctadecanoyl, n-C18:0) [periplasm]
   Genes: WP_067484915.1 or WP_067485494.1 or WP_067488277.1

114. Protoheme transport via ABC system (periplasm) (PHEMEabcpp), EC 3.6.3.41
   ATP [cytosol] + H2O [cytosol] + Protoheme [cytosol] -> ADP [cytosol] + H+ [cytosol] + Phosphate [cytosol] + Protoheme [periplasm]

115. H+/Propionate symporter (periplasm) (PPAt2pp)
   H+ [periplasm] + Propionate (n-C3:0) [periplasm] -> H+ [cytosol] + Propionate (n-C3:0) [cytosol]
   Genes: WP_067475795.1 or WP_067480492.1

116. Na+/Propionate symporter (periplasm) (PPAt4pp)
   Sodium [periplasm] + Propionate (n-C3:0) [periplasm] -> Sodium [cytosol] + Propionate (n-C3:0) [cytosol]
   Genes: WP_067475795.1 or WP_067480492.1

117. L-proline transport via ABC system (periplasm) (PROabcpp)
   ATP [cytosol] + H2O [cytosol] + L-Proline [periplasm] -> ADP [cytosol] + H+ [cytosol] + Phosphate [cytosol] + L-Proline [cytosol]
   Genes: WP_067472244.1 and WP_067472251.1 and WP_083982129.1

118. L-proline reversible transport via proton symport (periplasm) (PROt2rpp)
   H+ [periplasm] + L-Proline [periplasm] <-> H+ [cytosol] + L-Proline [cytosol]
   Genes: WP_083983841.1

119. L-Prolinylglycine (Pro-Gly) transport via ABC system (periplasm) (PROGLYabcpp)
   ATP [cytosol] + H2O [cytosol] + L-Prolinylglycine [periplasm] -> ADP [cytosol] + H+ [cytosol] + Phosphate [cytosol] + L-Prolinylglycine [cytosol]
   Genes: WP_067473039.1 and WP_067477853.1 and WP_067484751.1 and WP_067484754.1 and WP_083982166.1

120. Putrescine transport via ABC system (periplasm) (PTRCabcpp), EC 3.6.3.31
   ATP [cytosol] + H2O [cytosol] + Putrescine [periplasm] -> ADP [cytosol] + H+ [cytosol] + Phosphate [cytosol] + Putrescine [cytosol]
   Genes: WP_067482319.1 and WP_067482321.1 and WP_067482323.1 and WP_083983269.1

121. Putrescine transport in via proton symport (PTRCt2pp)
   H+ [periplasm] + Putrescine [periplasm] -> H+ [cytosol] + Putrescine [cytosol]
   Genes: WP_083982627.1

122. P XYLtpp (P_XYLtpp)
   P-methyltoluene [periplasm] <-> P-methyltoluene [cytosol]

123. Pyruvate transport via sodium symport (PYRt4pp)
   Sodium [periplasm] + Pyruvate [periplasm] -> Sodium [cytosol] + Pyruvate [cytosol]
   Genes: WP_067475795.1 or WP_067480492.1

124. D-ribose transport via ABC system (periplasm) (RIBabcpp), EC 3.6.3.17
   ATP [cytosol] + H2O [cytosol] + D-Ribose [periplasm] -> ADP [cytosol] + H+ [cytosol] + Phosphate [cytosol] + D-Ribose [cytosol]
   Genes: WP_067491783.1 or (WP_067479263.1 and WP_067479265.1 and WP_083982761.1) or (WP_067479263.1 and WP_083982761.1 and WP_083983956.1) or (WP_067479263.1 and WP_067479265.1 and WP_067479267.1 and WP_083982761.1)

125. Salmochelin S4 transport via ABC system periplasm (SALCHS4abcpp)
   ATP [cytosol] + H2O [cytosol] + Salmochelin-S4 [cytosol] -> ADP [cytosol] + H+ [cytosol] + Phosphate [cytosol] + Salmochelin-S4 [periplasm]
   Genes: WP_067487688.1

126. Salicin transport via PEPPyr  periplasm (SALCptspp)
   Phosphoenolpyruvate [cytosol] + Salicin [periplasm] -> Pyruvate [cytosol] + Salicin 6-phosphate [cytosol]

127. Shikimate transport in via proton symport (periplasm) (SKMt2pp)
   H+ [periplasm] + Shikimate [periplasm] -> H+ [cytosol] + Shikimate [cytosol]
   Genes: WP_067475202.1 or WP_083983109.1

128. Sulfoacetate transport via ABC system (periplasm) (SULFACabcpp)
   ATP [cytosol] + H2O [cytosol] + Sulfoacetate [periplasm] -> ADP [cytosol] + H+ [cytosol] + Phosphate [cytosol] + Sulfoacetate [cytosol]
   Genes: (WP_067484592.1 and WP_067484594.1 and WP_067484596.1) or (WP_067484592.1 and WP_067484594.1 and WP_083982090.1)

129. D Tartrate facilitated transport periplasm (TARTRDtpp)
   D-tartrate [periplasm] <-> D-tartrate [cytosol]

130. Taurine transport via ABC system (periplasm) (TAURabcpp), EC 3.6.3.36
   ATP [cytosol] + H2O [cytosol] + Taurine [periplasm] -> ADP [cytosol] + H+ [cytosol] + Phosphate [cytosol] + Taurine [cytosol]
   Genes: WP_067484592.1 and WP_067484594.1 and WP_067484596.1

131. Thymidine transport in via proton symport (periplasm) (THMDt2pp)
   H+ [periplasm] + Thymidine [periplasm] <-> H+ [cytosol] + Thymidine [cytosol]

132. L-tyrosine reversible transport via proton symport (periplasm) (TYRt2rpp)
   H+ [periplasm] + L-Tyrosine [periplasm] <-> H+ [cytosol] + L-Tyrosine [cytosol]
   Genes: WP_083982705.1

133. UHBZ1t LPAREN pp RPAREN (UHBZ1t_pp)
   H+ [periplasm] + 4-Hydroxybenzoate [periplasm] <-> 4-Hydroxybenzoate [cytosol] + H+ [cytosol]
   Genes: WP_083983738.1

134. Uracil transport in via proton symport (periplasm) (URAt2pp)
   H+ [periplasm] + Uracil [periplasm] -> H+ [cytosol] + Uracil [cytosol]
   Genes: WP_067478085.1

135. Urea transport via facilitate diffusion (periplasm) (UREAtpp)
   Urea [periplasm] <-> Urea [cytosol]
   Genes: WP_067471767.1

136. L-valine transport via ABC system (periplasm) (VALabcpp)
   ATP [cytosol] + H2O [cytosol] + L-Valine [periplasm] -> ADP [cytosol] + H+ [cytosol] + Phosphate [cytosol] + L-Valine [cytosol]
   Genes: (WP_067475957.1 and WP_067475975.1 and WP_067476864.1 and WP_067476871.1 and WP_083982402.1) or (WP_067475978.1 and WP_067476861.1 and WP_067476864.1 and WP_067476868.1 and WP_067477286.1) or (WP_067475978.1 and WP_067476861.1 and WP_067476864.1 and WP_067476868.1 and WP_067479606.1) or (WP_067475978.1 and WP_067476861.1 and WP_067476864.1 and WP_067479606.1 and WP_067479612.1) or (WP_067475978.1 and WP_067476861.1 and WP_067476864.1 and WP_067479606.1 and WP_067491781.1) or (WP_067475978.1 and WP_067479610.1 and WP_067491201.1 and WP_067491203.1 and WP_083982402.1)

137. D-xylose transport in via proton symport (periplasm) (XYLt2pp)
   H+ [periplasm] + D-Xylose [periplasm] -> H+ [cytosol] + D-Xylose [cytosol]
   Genes: WP_083983138.1

138. L-xylulose transport in via proton symport (periplasm) (XYLUt2pp)
   H+ [periplasm] + L-Xylulose [periplasm] -> H+ [cytosol] + L-Xylulose [cytosol]

139. L-arabinose transport via proton symport (periplasm) (ARBt2rpp)
   L-Arabinose [periplasm] + H+ [periplasm] <-> L-Arabinose [cytosol] + H+ [cytosol]
   Genes: WP_083982542.1

140. L-arabinose transport via proton antiport (periplasm) (ARBt3ipp)
   L-Arabinose [cytosol] + H+ [periplasm] -> H+ [cytosol] + L-Arabinose [periplasm]
   Genes: WP_083982359.1

141. Arsenate reversible transport via symport (periplasm) (ASO4rt2rpp)
   H+ [periplasm] + Arsenate [periplasm] <-> Arsenate [cytosol] + H+ [cytosol]
   Genes: WP_083982330.1

142. Arsenate transporter via sodium antiport (periplasm) (ASO4t4pp)
   Arsenate [cytosol] + Sodium [periplasm] -> Sodium [cytosol] + Arsenate [periplasm]
   Genes: WP_067480395.1

143. L-cysteine uptake via ABC system (periplasm) (CYSabcpp), EC 3.6.3.21
   ATP [cytosol] + H2O [cytosol] + L-Cysteine [periplasm] -> ADP [cytosol] + L-Cysteine [cytosol] + H+ [cytosol] + Phosphate [cytosol]
   Genes: WP_067476036.1 and WP_067478546.1 and WP_067490239.1

144. L-cysteine export via facilitated transport (CYStpp)
   L-Cysteine [cytosol] -> L-Cysteine [periplasm]
   Genes: WP_067480952.1

145. D-arabinose transport via proton symport (periplasm) (DARBt2rpp)
   H+ [periplasm] + D Arabinose [periplasm] -> H+ [cytosol] + D Arabinose [cytosol]
   Genes: WP_083982542.1

146. D-arabinose transport via proton antiport (periplasm) (DARBt3ipp)
   H+ [periplasm] + D Arabinose [cytosol] -> H+ [cytosol] + D Arabinose [periplasm]
   Genes: WP_067480623.1 or WP_083982359.1

147. Glutathione export via ABC system (cytoplasm to periplasm) (GTHRDabc2pp)
   ATP [cytosol] + Reduced glutathione [cytosol] + H2O [cytosol] -> ADP [cytosol] + H+ [cytosol] + Phosphate [cytosol] + Reduced glutathione [periplasm]
   Genes: WP_067488109.1

148. Reduced glutathione via ABC system (periplasm) (GTHRDabcpp)
   ATP [cytosol] + H2O [cytosol] + Reduced glutathione [periplasm] -> ADP [cytosol] + Reduced glutathione [cytosol] + H+ [cytosol] + Phosphate [cytosol]
   Genes: (WP_067473009.1 and WP_067473036.1 and WP_067476352.1 and WP_067479816.1) or (WP_067473009.1 and WP_067473036.1 and WP_067477853.1 and WP_067479816.1) or (WP_067473009.1 and WP_067473036.1 and WP_067477853.1 and WP_083982603.1)

149. L-lysine transport via ABC system (periplasm) (LYSabcpp), EC 3.6.3.21
   ATP [cytosol] + H2O [cytosol] + L-Lysine [periplasm] -> ADP [cytosol] + H+ [cytosol] + L-Lysine [cytosol] + Phosphate [cytosol]
   Genes: WP_067478546.1 and WP_067490239.1

150. L-lysine transport out via proton antiport (cytoplasm to periplasm) (LYSt3pp)
   L-Lysine [cytosol] + H+ [periplasm] -> H+ [cytosol] + L-Lysine [periplasm]
   Genes: WP_067483966.1

151. Melibiose transport in via symport (periplasm) (MELIBt2pp)
   H+ [periplasm] + Melibiose [periplasm] -> H+ [cytosol] + Melibiose [cytosol]
   Genes: WP_067483973.1

152. Melibiose transport in via antiport (periplasm) (MELIBt3ipp)
   Melibiose [cytosol] + H+ [periplasm] -> H+ [cytosol] + Melibiose [periplasm]
   Genes: WP_083982359.1

153. Spermidine transport via ABC system (periplasm) (SPMDabcpp), EC 3.6.3.31
   ATP [cytosol] + H2O [cytosol] + Spermidine [periplasm] -> ADP [cytosol] + H+ [cytosol] + Phosphate [cytosol] + Spermidine [cytosol]
   Genes: WP_067482319.1 and WP_067482321.1 and WP_067482323.1 and WP_083983269.1

154. Spermidine transport out via proton antiport (periplasm) (SPMDt3pp)
   Spermidine [cytosol] + H+ [periplasm] -> H+ [cytosol] + Spermidine [periplasm]
   Genes: WP_067483621.1 or (WP_067483619.1 and WP_067483621.1)

155. L-threonine transport via ABC system (periplasm) (THRabcpp)
   ATP [cytosol] + H2O [cytosol] + L-Threonine [periplasm] -> ADP [cytosol] + H+ [cytosol] + Phosphate [cytosol] + L-Threonine [cytosol]
   Genes: (WP_067475957.1 and WP_067475975.1 and WP_067476864.1 and WP_067476871.1 and WP_083982402.1) or (WP_067475978.1 and WP_067476861.1 and WP_067476864.1 and WP_067476868.1 and WP_067477286.1) or (WP_067475978.1 and WP_067476861.1 and WP_067476864.1 and WP_067476868.1 and WP_067479606.1) or (WP_067475978.1 and WP_067476861.1 and WP_067476864.1 and WP_067479606.1 and WP_067479612.1) or (WP_067475978.1 and WP_067476861.1 and WP_067476864.1 and WP_067479606.1 and WP_067491781.1)

156. L-threonine efflux transport via proton antiport (periplasm) (THRt2pp)
   L-Threonine [cytosol] + H+ [periplasm] -> H+ [cytosol] + L-Threonine [periplasm]
   Genes: WP_067487557.1